Chlorophyll biosynthesis in Fusarium verticillioides 7600

Class: Porphyrin-containing compound metabolism. Proteins placed by automatic annotation (unreviewed entries).

Member: magnesium chelatase (EC 6.6.1.1). Genes: chlL (F2YGP6)
  protoporphyrin IX + Mg(2+) + ATP + H2O = Mg-protoporphyrin IX + ADP + phosphate + 3 H(+) [RHEA:13961]
